IMP biosynthesis via de novo pathway in Aminomonas paucivorans DSM 12260

Class: Purine metabolism. Proteins placed by automatic annotation (unreviewed entries).

Sub-pathway: IMP from 5-formamido-1-(5-phospho-D-ribosyl)imidazole-4-carboxamide
Step 1 of 1: IMP cyclohydrolase (EC 3.5.4.10); phosphoribosylaminoimidazolecarboxamide formyltransferase (EC 2.1.2.3). Genes: purH (Apau_1180, E3CY73)
  IMP + H2O = 5-formamido-1-(5-phospho-D-ribosyl)imidazole-4-carboxamide [RHEA:18445]
  (6R)-10-formyltetrahydrofolate + 5-amino-1-(5-phospho-beta-D-ribosyl)imidazole-4-carboxamide = 5-formamido-1-(5-phospho-D-ribosyl)imidazole-4-carboxamide + (6S)-5,6,7,8-tetrahydrofolate [RHEA:22192]

Sub-pathway: N(1)-(5-phospho-D-ribosyl)glycinamide from 5-phospho-alpha-D-ribose 1-diphosphate
Step 1 of 2: amidophosphoribosyltransferase (EC 2.4.2.14). Genes: purF (Apau_1183, E3CY76)
  5-phospho-beta-D-ribosylamine + L-glutamate + diphosphate = 5-phospho-alpha-D-ribose 1-diphosphate + L-glutamine + H2O [RHEA:14905]
Step 2 of 2: phosphoribosylamine--glycine ligase (EC 6.3.4.13). Genes: purD (Apau_1179, E3CY72)
  5-phospho-beta-D-ribosylamine + glycine + ATP = N(1)-(5-phospho-beta-D-ribosyl)glycinamide + ADP + phosphate + H(+) [RHEA:17453]

Sub-pathway: N(2)-formyl-N(1)-(5-phospho-D-ribosyl)glycinamide from N(1)-(5-phospho-D-ribosyl)glycinamide (10-formyl THF route)
Step 1 of 1: phosphoribosylglycinamide formyltransferase 1 (EC 2.1.2.2). Genes: purN (Apau_1181, E3CY74)
  N(1)-(5-phospho-beta-D-ribosyl)glycinamide + (6R)-10-formyltetrahydrofolate = N(2)-formyl-N(1)-(5-phospho-beta-D-ribosyl)glycinamide + (6S)-5,6,7,8-tetrahydrofolate + H(+) [RHEA:15053]

Sub-pathway: 5-amino-1-(5-phospho-D-ribosyl)imidazole from N(2)-formyl-N(1)-(5-phospho-D-ribosyl)glycinamide
Step 1 of 2: phosphoribosylformylglycinamidine synthase (EC 6.3.5.3). Genes: purL (Apau_1184, E3CY77), purS (Apau_1186, E3CY79)
  N(2)-formyl-N(1)-(5-phospho-beta-D-ribosyl)glycinamide + L-glutamine + ATP + H2O = 2-formamido-N(1)-(5-O-phospho-beta-D-ribosyl)acetamidine + L-glutamate + ADP + phosphate + H(+) [RHEA:17129]
Step 1 of 2: phosphoribosylformylglycinamidine synthase (EC 6.3.5.3); glutaminase (EC 3.5.1.2). Genes: purQ (Apau_1185, E3CY78)
  N(2)-formyl-N(1)-(5-phospho-beta-D-ribosyl)glycinamide + L-glutamine + ATP + H2O = 2-formamido-N(1)-(5-O-phospho-beta-D-ribosyl)acetamidine + L-glutamate + ADP + phosphate + H(+) [RHEA:17129]
  L-glutamine + H2O = L-glutamate + NH4(+) [RHEA:15889]
Step 2 of 2: phosphoribosylformylglycinamidine cyclo-ligase (EC 6.3.3.1). Genes: purM (Apau_1182, E3CY75)
  2-formamido-N(1)-(5-O-phospho-beta-D-ribosyl)acetamidine + ATP = 5-amino-1-(5-phospho-beta-D-ribosyl)imidazole + ADP + phosphate + H(+) [RHEA:23032]

Sub-pathway: 5-amino-1-(5-phospho-D-ribosyl)imidazole-4-carboxylate from 5-amino-1-(5-phospho-D-ribosyl)imidazole (N5-CAIR route)
Step 2 of 2: 5-(carboxyamino)imidazole ribonucleotide mutase (EC 5.4.99.18). Genes: purE (Apau_1178, E3CY71)
  5-carboxyamino-1-(5-phospho-D-ribosyl)imidazole + H(+) = 5-amino-1-(5-phospho-D-ribosyl)imidazole-4-carboxylate [RHEA:13193]

Sub-pathway: 5-amino-1-(5-phospho-D-ribosyl)imidazole-4-carboxamide from 5-amino-1-(5-phospho-D-ribosyl)imidazole-4-carboxylate
Step 1 of 2: phosphoribosylaminoimidazolesuccinocarboxamide synthase (EC 6.3.2.6). Genes: purC (Apau_1187, E3CY80)
  5-amino-1-(5-phospho-D-ribosyl)imidazole-4-carboxylate + L-aspartate + ATP = (2S)-2-[5-amino-1-(5-phospho-beta-D-ribosyl)imidazole-4-carboxamido]succinate + ADP + phosphate + 2 H(+) [RHEA:22628]
Step 2 of 2: adenylosuccinate lyase (EC 4.3.2.2). Genes: Apau_1350 (E3CZA0)
  (2S)-2-[5-amino-1-(5-phospho-beta-D-ribosyl)imidazole-4-carboxamido]succinate = 5-amino-1-(5-phospho-beta-D-ribosyl)imidazole-4-carboxamide + fumarate [RHEA:23920]
  N(6)-(1,2-dicarboxyethyl)-AMP = fumarate + AMP [RHEA:16853]
